# Protein homeostasis > ubiquitin-proteasome system > 26S proteasome > 20S core particle > beta-type components > component beta type-6

Organism: Amborella trichopoda
Source: MapMan bin assignment (PLAZA 5.0)

Genes assigned to this bin (1):
- ATR0712G143

Identifier: 19.2.5.1.2.6
Parent bin: Protein homeostasis > ubiquitin-proteasome system > 26S proteasome > 20S core particle > beta-type components
